Coenzyme A biosynthesis in Tepidimonas thermarum

Class: Cofactor biosynthesis. Proteins placed by automatic annotation (unreviewed entries).

Sub-pathway: CoA from (R)-pantothenate
Step 1 of 5: pantothenate kinase (EC 2.7.1.33). Genes: coaX (Tther_02010, A0A554WYA9)
  (R)-pantothenate + ATP = (R)-4'-phosphopantothenate + ADP + H(+) [RHEA:16373]
Step 3 of 5: phosphopantothenoylcysteine decarboxylase (EC 4.1.1.36); phosphopantothenate--cysteine ligase (CTP) (EC 6.3.2.5). Genes: coaBC (Tther_00556, A0A554X622)
  N-[(R)-4-phosphopantothenoyl]-L-cysteine + H(+) = (R)-4'-phosphopantetheine + CO2 [RHEA:16793]
  (R)-4'-phosphopantothenate + L-cysteine + CTP = N-[(R)-4-phosphopantothenoyl]-L-cysteine + CMP + diphosphate + H(+) [RHEA:19397]
Step 4 of 5: pantetheine-phosphate adenylyltransferase (EC 2.7.7.3). Genes: coaD (Tther_01446, A0A554X0X2)
  (R)-4'-phosphopantetheine + ATP + H(+) = 3'-dephospho-CoA + diphosphate [RHEA:19801]
Step 5 of 5: dephospho-CoA kinase (EC 2.7.1.24). Genes: coaE (Tther_01076, A0A554X314)
  3'-dephospho-CoA + ATP = ADP + CoA + H(+) [RHEA:18245]
